AGORA2 Parabacteroides distasonis ERR1022330: Glyoxylate and dicarboxylate metabolism
Organism: Parabacteroides distasonis ERR1022330
7 reactions and 10 genes.
Reactions are grouped by the subsystem they have in other AGORA2 strains.

1. Glycolaldehyde dehydrogenase (GCALDDr), EC 1.2.1.21
   glycolaldehyde + H2O + NAD+ ⇌ glycolate + 2 H+ + NADH  (cytoplasm)
   Genes: ERR1022330.contigs.RAST.CDS.3208
   MetaNetX MNXR2565

2. Glycolate dehydrogenase (NAD) (GLYCLTDx), EC 1.1.1.26
   glyoxylate + H+ + NADH → glycolate + NAD+  (cytoplasm)
   Genes: (ERR1022330.contigs.RAST.CDS.3923 or ERR1022330.contigs.RAST.CDS.2699) and (ERR1022330.contigs.RAST.CDS.3923 or ERR1022330.contigs.RAST.CDS.2699)
   MetaNetX MNXR2759

3. Glycolate Dehydrogenase (NADP) (GLYCLTDy), EC 1.1.1.79
   glyoxylate + H+ + NADPH → glycolate + NADP+  (cytoplasm)
   Genes: (ERR1022330.contigs.RAST.CDS.3923 or ERR1022330.contigs.RAST.CDS.2699) and (ERR1022330.contigs.RAST.CDS.2699 or ERR1022330.contigs.RAST.CDS.3923)
   Rhea 10995; KEGG R00465; MetaNetX MNXR100332

4. hydroxypyruvate isomerase (HPYRI), EC 5.3.1.22
   3-hydroxypyruvate ⇌ 2-Hydroxy-3-oxopropanoate  (cytoplasm)
   Genes: ERR1022330.contigs.RAST.CDS.705
   MetaNetX MNXR3014

5. lacaldehyde reductase (S-propane-1,2-diol forming) (LCARS), EC 1.1.1.77
   H+ + (S)-lactaldehyde + NADH ⇌ (S)-propane-1,2-diol + NAD+  (cytoplasm)
   Rhea 15936; KEGG R02258; MetaNetX MNXR95714

6. Phosphoglycolate Phosphatase (PGLYCP), EC 3.1.3.18
   2-phosphonatoglycolate(3-) + H2O → glycolate + phosphate  (cytoplasm)
   Genes: ERR1022330.contigs.RAST.CDS.4098 or ERR1022330.contigs.RAST.CDS.1810 or ERR1022330.contigs.RAST.CDS.3528 or ERR1022330.contigs.RAST.CDS.4082
   MetaNetX MNXR4193

7. L(+)-tartrate dehydratase (TARTD), EC 4.2.1.32
   L-tartrate → H2O + Oxaloacetate  (cytoplasm)
   Genes: ERR1022330.contigs.RAST.CDS.3408 or ERR1022330.contigs.RAST.CDS.3409
   MetaNetX MNXR8544